# Ribosome biogenesis in eukaryotes - Cervus canadensis (wapiti)
KEGG pathway ccad03008
Organism: Cervus canadensis (wapiti) (Eukaryotes > Animals > Mammals > Artiodactyla)
Derived from the reference map by orthology, which does not show that the pathway is active here.
Class: Genetic Information Processing > Translation

Genes
  CSNK2B (122429545): casein kinase II subunit beta [K03115]
  CSNK2A1 (122447941): casein kinase II subunit alpha [K03097; EC 2.7.11.1]
  CSNK2A2 (122420536): casein kinase II subunit alpha' [K03097; EC 2.7.11.1]
  NOL6 (122431979): nucleolar protein 6 [K14544]
  RRP7A (122423638): ribosomal RNA-processing protein 7 homolog A [K14545]
  WDR43 (122441905): WD repeat-containing protein 43 [K14546]
  UTP4 (122421705): U3 small nucleolar RNA-associated protein 4 homolog [K14548]
  UTP15 (122454339): U3 small nucleolar RNA-associated protein 15 homolog [K14549]
  HEATR1 (122446602): HEAT repeat-containing protein 1 [K14550]
  WDR75 (122453776): WD repeat-containing protein 75 [K14552]
  UTP18 (122443663): U3 small nucleolar RNA-associated protein 18 homolog isoform X1 [K14553]
  WDR36 (122439462): WD repeat-containing protein 36 isoform X1 [K14554]
  TBL3 (122433005): transducin beta-like protein 3 [K14555]
  WDR3 (122435441): WD repeat-containing protein 3 [K14556]
  122447269: U3 small nucleolar RNA-associated protein 6 homolog [K14557]
  122423523: U3 small nucleolar RNA-associated protein 6 homolog [K14557]
  UTP6 (122448825): U3 small nucleolar RNA-associated protein 6 homolog isoform X1 [K14557]
  122424510: U3 small nucleolar RNA-associated protein 6 homolog [K14557]
  PWP2 (122445402): periodic tryptophan protein 2 homolog isoform X1 [K14558]
  MPHOSPH10 (122419609): U3 small nucleolar ribonucleoprotein protein MPP10 [K14559]
  IMP3 (122419591): U3 small nucleolar ribonucleoprotein protein IMP3 [K14560]
  IMP4 (122453966): U3 small nucleolar ribonucleoprotein protein IMP4 [K14561]
  TCOF1 (122439700): treacle protein isoform X1 [K14562]
  FBLL1 (122439582): rRNA/tRNA 2'-O-methyltransferase fibrillarin-like protein 1 [K14563; EC 2.1.1.-]
  FBL (122420347): rRNA 2'-O-methyltransferase fibrillarin [K14563; EC 2.1.1.-]
  NOP56 (122448117): nucleolar protein 56 [K14564]
  NOP58 (122426378): nucleolar protein 58 isoform X1 [K14565]
  SNU13 (122423060): NHP2-like protein 1 isoform X1 [K12845]
  DKC1 (122435180): H/ACA ribonucleoprotein complex subunit DKC1 [K11131; EC 5.4.99.-]
  NHP2 (122440019): H/ACA ribonucleoprotein complex subunit 2 isoform X1 [K11129]
  GAR1 (122422293): H/ACA ribonucleoprotein complex subunit 1 isoform X1 [K11128]
  NOP10 (122443329): H/ACA ribonucleoprotein complex subunit 3 [K11130]
  122426093: H/ACA ribonucleoprotein complex subunit 3-like [K11130]
  FCF1 (122443859): rRNA-processing protein FCF1 homolog [K14566]
  UTP14A (122435149): U3 small nucleolar RNA-associated protein 14 homolog A [K14567]
  122438156: U3 small nucleolar RNA-associated protein 14 homolog A-like [K14567]
  DROSHA (122454259): ribonuclease 3 isoform X1 [K03685; EC 3.1.26.3]
  EMG1 (122423319): ribosomal RNA small subunit methyltransferase NEP1 isoform X1 [K14568; EC 2.1.1.260]
  BMS1 (122446574): ribosome biogenesis protein BMS1 homolog [K14569]
  NAT10 (122449664): RNA cytidine acetyltransferase [K14521; EC 2.3.1.-]
  RCL1 (122453032): RNA 3'-terminal phosphate cyclase-like protein isoform X1 [K11108]
  POP1 (122450978): ribonucleases P/MRP protein subunit POP1 [K01164; EC 3.1.26.5]
  122447852: ribonuclease P protein subunit p38 isoform X1 [K14523; EC 3.1.26.5]
  POP4 (122420563): ribonuclease P protein subunit p29 isoform X1 [K03538; EC 3.1.26.5]
  POP5 (122422511): ribonuclease P/MRP protein subunit POP5 [K03537; EC 3.1.26.5]
  RPP25L (122432008): ribonuclease P protein subunit p25-like protein [K14525; EC 3.1.26.5]
  RPP25 (122419741): ribonuclease P protein subunit P25 [K14525; EC 3.1.26.5]
  POP7 (122432850): ribonuclease P protein subunit P20 [K14527; EC 3.1.26.5]
  RPP30 (122446214): ribonuclease P protein subunit p30 isoform X1 [K03539; EC 3.1.26.5]
  RPP40 (122429661): ribonuclease P protein subunit p40 isoform X1 [K14530; EC 3.1.26.5]
  REXO1 (122439943): RNA exonuclease 1 homolog [K14570; EC 3.1.-.-]
  REXO5 (122433261): RNA exonuclease 5 isoform X1 [K14570; EC 3.1.-.-]
  REXO2 (122449880): oligoribonuclease, mitochondrial [K13288; EC 3.1.-.-]
  XRN1 (122445243): 5'-3' exoribonuclease 1 isoform X1 [K12618; EC 3.1.13.-]
  XRN2 (122448058): 5'-3' exoribonuclease 2 isoform X1 [K12619; EC 3.1.13.-]
  GTPBP4 (122448521): GTP-binding protein 4 [K06943]
  122432560: nucleolar GTP-binding protein 2-like [K14537]
  GNL2 (122437207): nucleolar GTP-binding protein 2 isoform X1 [K14537]
  GNL3 (122424580): guanine nucleotide-binding protein-like 3 isoform X1 [K14538]
  GNL3L (122434347): guanine nucleotide-binding protein-like 3-like protein isoform X1 [K14538]
  NVL (122452008): nuclear valosin-containing protein-like isoform X1 [K14571]
  MDN1 (122422793): midasin isoform X1 [K14572]
  RBM28 (122438609): RNA-binding protein 28 [K14573]
  NOB1 (122420949): RNA-binding protein NOB1 [K11883]
  122421626: GTP-binding nuclear protein Ran-like [K07936]
  122420276: GTP-binding nuclear protein Ran-like [K07936]
  122420362: GTP-binding nuclear protein Ran [K07936]
  122422926: GTP-binding nuclear protein Ran-like [K07936]
  122451025: GTP-binding nuclear protein Ran [K07936]
  122434219: GTP-binding nuclear protein Ran-like [K07936]
  122443058: GTP-binding nuclear protein Ran-like [K07936]
  RAN (122454371): GTP-binding nuclear protein Ran [K07936]
  122453127: GTP-binding nuclear protein Ran-like [K07936]
  122443973: GTP-binding nuclear protein Ran-like [K07936]
  122445341: GTP-binding nuclear protein Ran-like [K07936]
  122444965: GTP-binding nuclear protein Ran-like [K07936]
  122454532: GTP-binding nuclear protein Ran [K07936]
  122427659: GTP-binding nuclear protein Ran-like [K07936]
  122428365: GTP-binding nuclear protein Ran [K07936]
  XPO1 (122441809): exportin-1 [K14290]
  NMD3 (122444975): 60S ribosomal export protein NMD3 [K07562]
  NXF1 (122431469): nuclear RNA export factor 1 [K14284]
  NXF3 (122435067): nuclear RNA export factor 3 isoform X1 [K14284]
  122435137: nuclear RNA export factor 2-like [K14284]
  122435968: nuclear RNA export factor 3-like isoform X1 [K14284]
  NXT1 (122448728): NTF2-related export protein 1 [K14285]
  NXT2 (122435471): NTF2-related export protein 2 isoform X1 [K14285]
  EIF6 (122448239): eukaryotic translation initiation factor 6 [K03264]
  SBDS (122433187): ribosome maturation protein SBDS [K14574]
  EFL1 (122455032): elongation factor-like GTPase 1 [K14536; EC 3.6.5.-]
  LSG1 (122444742): large subunit GTPase 1 homolog [K14539; EC 3.6.1.-]
  AFG2A (122453102): ATPase family protein 2 homolog isoform X1 [K14575]
  AK6 (122454247): adenylate kinase isoenzyme 6 isoform X1 [K18532; EC 2.7.4.3]
  RIOK1 (122430164): serine/threonine-protein kinase RIO1 isoform X1 [K07178; EC 2.7.11.1]
  RIOK2 (122439504): serine/threonine-protein kinase RIO2 [K07179; EC 2.7.11.1]
